# Protein modification > targeting peptide maturation > plastid > plastidial inner envelope protease (AraSP)

Organism: Amborella trichopoda
Source: MapMan bin assignment (PLAZA 5.0)

Genes assigned to this bin (7):
- ATR0753G011
- ATR0794G038
- ATR0820G169
- ATR0681G167
- ATR0775G001
- ATR0069G018
- ATR0069G030

Identifier: 18.11.3.2
Parent bin: Protein modification > targeting peptide maturation > plastid
